Pathway: Folate transport and metabolism - Primulina tabacum
KEGG pathway ptab04981
Organism: Primulina tabacum (Eukaryotes > Plants > Eudicots > African violet family)
The steps and any description are KEGG's general ones. This genome's genes are matched to them by orthology.
Only part of this genome's gene assignments is listed here.
Class: Organismal Systems > Digestive system

Genes:
* 142519818: ABC transporter G family member STR-like [K05681]
* 142520757: ABC transporter G family member 11-like [K05681]
* 142521852: ABC transporter G family member 15-like isoform X1 [K05681]
* 142522146: ABC transporter G family member 11-like [K05681]
* 142522435: ABC transporter G family member 10 [K05681]
* 142523440: ABC transporter G family member 9-like [K05681]
* 142524141: ABC transporter G family member 25-like [K05681]
* 142525087: ABC transporter G family member 21 [K05681]
* 142527159: ABC transporter G family member 14-like [K05681]
* 142527469: ABC transporter G family member 26-like [K05681]
* 142527487: LOW QUALITY PROTEIN: ABC transporter G family member 22-like [K05681]
* 142527957: ABC transporter G family member 10-like [K05681]
* 142528706: ABC transporter G family member 22-like isoform X1 [K05681]
* 142529208: ABC transporter G family member STR2-like [K05681]
* 142529708: ABC transporter G family member 12-like [K05681]
* 142532151: LOW QUALITY PROTEIN: ABC transporter G family member 25-like [K05681]
* 142533665: ABC transporter G family member 8 [K05681]
* 142536718: ABC transporter G family member 10-like [K05681]
* 142539015: ABC transporter G family member 9-like [K05681]
* 142539118: ABC transporter G family member STR-like [K05681]
* 142539119: LOW QUALITY PROTEIN: ABC transporter G family member STR-like [K05681]
* 142539722: ABC transporter G family member 5 [K05681]
* 142540439: ABC transporter G family member 1-like [K05681]
* 142543623: ABC transporter G family member 7 [K05681]
* 142544629: ABC transporter G family member 23-like [K05681]
* 142545832: ABC transporter G family member 25-like [K05681]
* 142546352: ABC transporter G family member 6-like [K05681]
* 142546510: ABC transporter G family member 1-like [K05681]
* 142548046: ABC transporter G family member 9 [K05681]
* 142548799: ABC transporter G family member 1-like [K05681]
* 142550969: ABC transporter G family member 23-like [K05681]
* 142551736: ABC transporter G family member 25-like [K05681]
* 142555219: ABC transporter G family member 15-like [K05681]
* 142555221: ABC transporter G family member 12-like [K05681]
